Hexose metabolism in Sediminitomix flava

Class: Carbohydrate metabolism. Proteins placed by automatic annotation (unreviewed entries).

Member: aldose 1-epimerase (EC 5.1.3.3). Genes: BC781_108110 (A0A315Z578), BC781_10887 (A0A315Z5B8), BC781_10821 (A0A315Z5P1), BC781_106222 (A0A315Z707), BC781_10895 (A0A315ZT06), BC781_10133 (A0A316A1W7)
  alpha-D-glucose = beta-D-glucose [RHEA:10264]
